Pentose phosphate pathway - Thalassospira xiamenensis
KEGG pathway txi00030
Organism: Thalassospira xiamenensis (Prokaryotes > Bacteria > Alphaproteobacteria > Thalassospira)
Genes are placed on KEGG's reference pathway by orthology. The organism may not use every step.
Class: Metabolism > Carbohydrate metabolism

## Pentose phosphate pathway, non-oxidative phase, fructose-6P => ribose-5P (module M00007, complete in this genome)
1) D-Fructose 6-phosphate + D-Glyceraldehyde 3-phosphate <=> D-Erythrose 4-phosphate + D-Xylulose 5-phosphate (R01067, EC 2.2.1.1). Catalysed by transketolase: TH3_07090.
2) D-Erythrose 4-phosphate + D-Fructose 6-phosphate <=> Sedoheptulose 7-phosphate + D-Glyceraldehyde 3-phosphate. Sedoheptulose 7-phosphate + D-Glyceraldehyde 3-phosphate <=> D-Erythrose 4-phosphate + D-Fructose 6-phosphate (R08575, EC 2.2.1.2). Catalysed by transaldolase: TH3_01390.
3) Sedoheptulose 7-phosphate + D-Glyceraldehyde 3-phosphate <=> D-Ribose 5-phosphate + D-Xylulose 5-phosphate (R01641, EC 2.2.1.1). Catalysed by transketolase: TH3_07090.
4) D-Xylulose 5-phosphate <=> D-Ribulose 5-phosphate. D-Ribulose 5-phosphate <=> D-Xylulose 5-phosphate (R01529, EC 5.1.3.1). Catalysed by ribulose-phosphate 3-epimerase: TH3_19180.
5) D-Ribulose 5-phosphate <=> D-Ribose 5-phosphate. D-Ribose 5-phosphate <=> D-Ribulose 5-phosphate (R01056, EC 5.3.1.6). Catalysed by ribose 5-phosphate isomerase B: TH3_10025.

## Entner-Doudoroff pathway, glucose-6P => glyceraldehyde-3P + pyruvate (module M00008, complete in this genome)
1) beta-D-Glucose 6-phosphate => D-Glucono-1,5-lactone 6-phosphate. beta-D-Glucose 6-phosphate + NADP+ <=> D-Glucono-1,5-lactone 6-phosphate + NADPH + H+ (R02736, EC 1.1.1.363, 1.1.1.49). Catalysed by glucose-6-phosphate 1-dehydrogenase: TH3_05735.
2) D-Glucono-1,5-lactone 6-phosphate => 6-Phospho-D-gluconate. D-Glucono-1,5-lactone 6-phosphate + H2O <=> 6-Phospho-D-gluconate (R02035, EC 3.1.1.31). Catalysed by 6-phosphogluconolactonase: TH3_05740.
3) 6-Phospho-D-gluconate => 2-Dehydro-3-deoxy-6-phospho-D-gluconate. 6-Phospho-D-gluconate <=> 2-Dehydro-3-deoxy-6-phospho-D-gluconate + H2O (R02036, EC 4.2.1.12). Catalysed by phosphogluconate dehydratase: TH3_05745.
4) 2-Dehydro-3-deoxy-6-phospho-D-gluconate <=> D-Glyceraldehyde 3-phosphate + Pyruvate (R05605, EC 4.1.2.14). Catalysed by 2-dehydro-3-deoxyphosphogluconate aldolase / (4S)-4-hydroxy-2-oxoglutarate aldolase: TH3_05755.

## Pentose phosphate pathway (Pentose phosphate cycle) (module M00004, partly present)
1) beta-D-Glucose 6-phosphate => D-Glucono-1,5-lactone 6-phosphate. Reaction R02736 (TH3_05735), as in step 1 of module M00008. Alternatively: beta-D-Glucose 6-phosphate + NAD+ <=> D-Glucono-1,5-lactone 6-phosphate + NADH + H+ (R10907, EC 1.1.1.363). Catalysed by glucose-6-phosphate 1-dehydrogenase: TH3_05735.
2) D-Glucono-1,5-lactone 6-phosphate => 6-Phospho-D-gluconate. Reaction R02035 (TH3_05740), as in step 2 of module M00008.
3) 6-Phospho-D-gluconate => D-Ribulose 5-phosphate. Reaction R01528 or R10221. No gene is listed for this step.
4) D-Ribulose 5-phosphate <=> D-Xylulose 5-phosphate. Reaction R01529 (TH3_19180), as in step 4 of module M00007.
5) From the product of step 3: D-Ribulose 5-phosphate <=> D-Ribose 5-phosphate. Reaction R01056 (TH3_10025), as in step 5 of module M00007.
6) D-Ribose 5-phosphate + D-Xylulose 5-phosphate <=> Sedoheptulose 7-phosphate + D-Glyceraldehyde 3-phosphate. Reaction R01641 (TH3_07090), as in step 3 of module M00007.
7) Sedoheptulose 7-phosphate + D-Glyceraldehyde 3-phosphate <=> D-Erythrose 4-phosphate + D-Fructose 6-phosphate. Reaction R08575 (TH3_01390), as in step 2 of module M00007.
8) D-Erythrose 4-phosphate + D-Xylulose 5-phosphate <=> D-Fructose 6-phosphate + D-Glyceraldehyde 3-phosphate. Reaction R01067 (TH3_07090), as in step 1 of module M00007.
9) D-Fructose 6-phosphate <=> alpha-D-Glucose 6-phosphate. alpha-D-Glucose 6-phosphate <=> D-Fructose 6-phosphate (R13199, EC 5.3.1.9). Catalysed by glucose-6-phosphate isomerase: TH3_10770.
10) alpha-D-Glucose 6-phosphate <=> beta-D-Glucose 6-phosphate (R02739, EC 5.3.1.9). Catalysed by glucose-6-phosphate isomerase: TH3_10770.

## Formaldehyde assimilation, ribulose monophosphate pathway (module M00345, partly present)
1) D-Ribulose 5-phosphate + Formaldehyde <=> D-arabino-Hex-3-ulose 6-phosphate. Reaction R05338. No gene is listed for this step.
2) D-arabino-Hex-3-ulose 6-phosphate <=> D-Fructose 6-phosphate. Reaction R05339. No gene is listed for this step.
3) D-Fructose 6-phosphate => D-Fructose 1,6-bisphosphate. ATP + D-Fructose 6-phosphate <=> ADP + D-Fructose 1,6-bisphosphate (R00756, EC 2.7.1.11). Catalysed by ATP-dependent phosphofructokinase / diphosphate-dependent phosphofructokinase: TH3_14620.
4) D-Fructose 1,6-bisphosphate <=> D-Glyceraldehyde 3-phosphate. D-Fructose 1,6-bisphosphate <=> Glycerone phosphate + D-Glyceraldehyde 3-phosphate (R01068, EC 4.1.2.13). Catalysed by fructose-bisphosphate aldolase, class II: TH3_09600.

## Further reactions
  D-Ribose 5-phosphate <=> 5-Phospho-alpha-D-ribose 1-diphosphate. ATP + D-Ribose 5-phosphate <=> AMP + 5-Phospho-alpha-D-ribose 1-diphosphate (R01049, EC 2.7.6.1). Catalysed by ribose-phosphate pyrophosphokinase: TH3_16535.
  2-Dehydro-3-deoxy-D-gluconate => 2-Dehydro-3-deoxy-6-phospho-D-gluconate. ATP + 2-Dehydro-3-deoxy-D-gluconate <=> ADP + 2-Dehydro-3-deoxy-6-phospho-D-gluconate (R01541, EC 2.7.1.45). Catalysed by 2-dehydro-3-deoxygluconokinase: TH3_10985.
  D-Fructose 6-phosphate <=> D-Fructose 1,6-bisphosphate. Diphosphate + D-Fructose 6-phosphate <=> Orthophosphate + D-Fructose 1,6-bisphosphate (R00764, EC 2.7.1.90). Catalysed by ATP-dependent phosphofructokinase / diphosphate-dependent phosphofructokinase: TH3_14620.
  D-Fructose 1,6-bisphosphate => D-Fructose 6-phosphate. D-Fructose 1,6-bisphosphate + H2O <=> D-Fructose 6-phosphate + Orthophosphate (R00762, EC 3.1.3.11). Catalysed by fructose-1,6-bisphosphatase II / sedoheptulose-1,7-bisphosphatase: glpX (TH3_08045).
  alpha-D-Glucose 6-phosphate <=> beta-D-Fructose 6-phosphate (R02740, EC 5.3.1.9). Catalysed by glucose-6-phosphate isomerase: TH3_10770.
  D-Gluconic acid => 6-Phospho-D-gluconate. ATP + D-Gluconic acid <=> ADP + 6-Phospho-D-gluconate (R01737, EC 2.7.1.12). Catalysed by gluconokinase: TH3_03410.
  D-Glycerate => 2-Phospho-D-glycerate. D-Glycerate + ATP <=> 2-Phospho-D-glycerate + ADP (R08572, EC 2.7.1.165). Catalysed by glycerate 2-kinase: TH3_06970.
  D-Ribose <=> D-Ribose 5-phosphate. ATP + D-Ribose <=> ADP + D-Ribose 5-phosphate (R01051, EC 2.7.1.15). Catalysed by ribokinase: TH3_17680, TH3_17295.
  alpha-D-Ribose 1-phosphate <=> D-Ribose 5-phosphate (R01057, EC 5.4.2.7). Catalysed by phosphopentomutase: TH3_09760.
  2-Deoxy-D-ribose 1-phosphate <=> 2-Deoxy-D-ribose 5-phosphate (R02749, EC 5.4.2.7). Catalysed by phosphopentomutase: TH3_09760.
  2-Deoxy-D-ribose 5-phosphate <=> D-Glyceraldehyde 3-phosphate. 2-Deoxy-D-ribose 5-phosphate <=> D-Glyceraldehyde 3-phosphate + Acetaldehyde (R01066, EC 4.1.2.4). Catalysed by deoxyribose-phosphate aldolase: TH3_09765, TH3_17265.
  Deoxyribose <=> 2-Deoxy-D-ribose 5-phosphate. 2-Deoxy-D-ribose 5-phosphate + ADP <=> Deoxyribose + ATP (R02750, EC 2.7.1.15, 2.7.1.229). Catalysed by ribokinase: TH3_17680, TH3_17295.
  D-Glucose => D-Glucono-1,5-lactone. D-Glucose + Ubiquinone <=> D-Glucono-1,5-lactone + Ubiquinol (R06620, EC 1.1.5.2). Catalysed by quinoprotein glucose dehydrogenase: TH3_12430.
  D-Ribose 1,5-bisphosphate => 5-Phospho-alpha-D-ribose 1-diphosphate. D-Ribose 1,5-bisphosphate + ATP <=> 5-Phospho-alpha-D-ribose 1-diphosphate + ADP (R06836, EC 2.7.4.23). Catalysed by ribose 1,5-bisphosphokinase: TH3_01065.

## Modules complete in this genome
  PRPP biosynthesis, ribose-5P => PRPP (M00005)
  Pentose phosphate pathway, non-oxidative phase, fructose-6P => ribose-5P (M00007)
  Entner-Doudoroff pathway, glucose-6P => glyceraldehyde-3P + pyruvate (M00008)
